A KEGG organism pathway
Organism: Methanosalsum zhilinae (Prokaryotes > Archaea > Methanobacteriota > Methanosalsum)
Genes are placed on KEGG's reference pathway by orthology. The organism may not use every step.

Reactions:
* Phenylacetic acid => Phenylacetyl-CoA. ATP + Phenylacetic acid + CoA <=> AMP + Diphosphate + Phenylacetyl-CoA (R02539, EC 6.2.1.30). Catalysed by phenylacetate-CoA ligase: Mzhil_0357, Mzhil_1161, Mzhil_1099.
* trans-Cinnamate => Phenylpropanoate. Phenylpropanoate + NAD+ <=> trans-Cinnamate + NADH + H+ (R02252, EC 1.3.1.31). Catalysed by 2-enoate reductase: Mzhil_0362.
* Phenylpyruvate <=> L-Phenylalanine. L-Phenylalanine + 2-Oxoglutarate <=> Phenylpyruvate + L-Glutamate (R00694, EC 2.6.1.1, 2.6.1.9). Catalysed by aspartate aminotransferase: Mzhil_0890, Mzhil_1919; histidinol-phosphate aminotransferase: Mzhil_1686.

This pathway is Phenylalanine metabolism - Methanosalsum zhilinae.
KEGG pathway mzh00360
Class: Metabolism > Amino acid metabolism
